Fluorobenzoate degradation - Mycobacterium xenopi
KEGG pathway mxe00364
Organism: Mycobacterium xenopi (Prokaryotes > Bacteria > Actinomycetota > Mycobacterium)
The steps and any description are KEGG's general ones. This genome's genes are matched to them by orthology.
Class: Metabolism > Xenobiotics biodegradation and metabolism

[Reactions]
- 5-Fluoromuconolactone => 2-Maleylacetate. 5-Fluoromuconolactone + H2O <=> 2-Maleylacetate + Hydrofluoric acid (R08120, EC 3.1.1.45). Catalysed by carboxymethylenebutenolidase: MYXE_18990, MYXE_23580, MYXE_31850.
- 4-Fluoromuconolactone => 2-Maleylacetate. 4-Fluoromuconolactone + H2O <=> 2-Maleylacetate + Hydrofluoric acid (R08121, EC 3.1.1.45). Catalysed by carboxymethylenebutenolidase: MYXE_18990, MYXE_23580, MYXE_31850.
